Fatty acid metabolism in Castanea mollissima

Class: Lipid metabolism. Proteins placed by automatic annotation (unreviewed entries).

Member: long-chain-fatty-acid--CoA ligase (EC 6.2.1.3). Genes: CMV_021160 (A0A8J4QK97), CMV_016863 (A0A8J4QT82), CMV_001159 (A0A8J4RLC4), CMV_029252 (A0A8J4V7K6), CMV_022619 (A0A8J4VJI6)
  a long-chain fatty acid + ATP + CoA = a long-chain fatty acyl-CoA + AMP + diphosphate [RHEA:15421]
Other members. Genes: CMV_019384 (A0A8J4QSD1), CMV_011910 (A0A8J4RJQ9), CMV_002776 (A0A8J4VVU7)
